A KEGG organism pathway
Organism: Burkholderia orbicola (Prokaryotes > Bacteria > Betaproteobacteria > Burkholderia)
Derived from the reference map by orthology, which does not show that the pathway is active here.

Reactions
* Ubiquinone + NADH + H+ => Ubiquinol + NAD+. Ubiquinone + NADH + H+ + 4 H+ <=> Ubiquinol + NAD+ + 4 H+ (R11945, EC 7.1.1.2). Catalysed by NADH-quinone oxidoreductase subunit A: Bcenmc03_2273.

Other genes on the map
* Bcenmc03_2272: NADH-quinone oxidoreductase,
* Bcenmc03_2271: NADH (or F420H2) dehydrogenase, subunit

Name of this pathway: Oxidative phosphorylation - Burkholderia orbicola
KEGG pathway bcm00190
Class: Metabolism > Energy metabolism

Modules complete in this genome
* Cytochrome bd ubiquinol oxidase (M00153)
* NADH:quinone oxidoreductase, prokaryotes (M00144)
* Succinate dehydrogenase, prokaryotes (M00149)
* Cytochrome bc1 complex respiratory unit (M00151)
* Cytochrome c oxidase, prokaryotes (M00155)
* Cytochrome o ubiquinol oxidase (M00417)
* F-type ATPase, prokaryotes and chloroplasts (M00157)
